Transport, Nuclear in Lachancea kluyveri
Subsystem of iPN730 (YeastsModels), a genome-scale metabolic model of Lachancea kluyveri. It holds 5 reactions.
The model file names no subsystems; reactions are grouped by the subsystem or pathway that their identifiers have in BiGG, VMH, KEGG or MetaCyc, so a group may be only a fragment of its pathway.

1. aspartate nuclear transport via proton symport
   L_Aspartate [cytosol] + H plus [cytosol] <=> L_Aspartate [nucleus] + H plus [nucleus]

2. phosphate nuclear transport via proton symport
   H plus [cytosol] + Phosphate [cytosol] <=> H plus [nucleus] + Phosphate [nucleus]

3. carbamoyl phosphate nuclear transport via diffusion
   Carbamoylphosphate [cytosol] <=> Carbamoylphosphate [nucleus]

4. S Dihydrooroate nuclear transport
   S_Dihydroorotate [cytosol] <=> S_Dihydroorotate [nucleus]

5. H2O transport nuclear
   H2O [cytosol] <=> H2O [nucleus]